Pathway: Ubiquinone and other terpenoid-quinone biosynthesis - Allostella sp. ATCC 35155
KEGG pathway stel00130
Organism: Allostella sp. ATCC 35155 (Prokaryotes > Bacteria > Alphaproteobacteria > Allostella)
The steps and any description are KEGG's general ones. This genome's genes are matched to them by orthology.
Class: Metabolism > Metabolism of cofactors and vitamins

Ubiquinone biosynthesis, prokaryotes, chorismate (+ polyprenyl-PP) => ubiquinol (module M00117, partly present)
1) Chorismate <=> 4-Hydroxybenzoate. Reaction R01302. No gene is listed for this step.
2) 4-Hydroxybenzoate + all-trans-Polyprenyl diphosphate => 4-Hydroxy-3-polyprenylbenzoate. all-trans-Polyprenyl diphosphate + 4-Hydroxybenzoate <=> 4-Hydroxy-3-polyprenylbenzoate + Diphosphate (R05000, EC 2.5.1.39). Catalysed by 4-hydroxybenzoate polyprenyltransferase: ubiA (STAQ_46940).
3) 4-Hydroxy-3-polyprenylbenzoate => 2-Polyprenylphenol. 2-Polyprenylphenol + CO2 <=> 4-Hydroxy-3-polyprenylbenzoate (R04985, EC 4.1.1.98). Catalysed by 4-hydroxy-3-polyprenylbenzoate decarboxylase: STAQ_46680; flavin prenyltransferase: ubiX (STAQ_33620).
4) 2-Polyprenylphenol => 2-Polyprenyl-6-hydroxyphenol. Reaction R08768. No gene is listed for this step.
5) 2-Polyprenyl-6-hydroxyphenol => 2-Polyprenyl-6-methoxyphenol. 2-Polyprenyl-6-hydroxyphenol + S-Adenosyl-L-methionine <=> 2-Polyprenyl-6-methoxyphenol + S-Adenosyl-L-homocysteine (R08769, EC 2.1.1.222). Catalysed by 2-polyprenyl-6-hydroxyphenyl methylase / 3-demethylubiquinone-9 3-methyltransferase: ubiG (STAQ_13090).
6) 2-Polyprenyl-6-methoxyphenol => 2-Methoxy-6-all-trans-polyprenyl-1,4-benzoquinol. 2-Polyprenyl-6-methoxyphenol + Oxygen <=> 2-Methoxy-6-all-trans-polyprenyl-1,4-benzoquinol + H2O (R12658, EC 1.14.13.-). Catalysed by 2-octaprenyl-6-methoxyphenol hydroxylase: STAQ_49500.
7) 2-Methoxy-6-all-trans-polyprenyl-1,4-benzoquinol => 5-Methoxy-2-methyl-3-(all-trans-polyprenyl)benzene-1,4-diol. S-Adenosyl-L-methionine + 2-Methoxy-6-all-trans-polyprenyl-1,4-benzoquinol <=> S-Adenosyl-L-homocysteine + 5-Methoxy-2-methyl-3-(all-trans-polyprenyl)benzene-1,4-diol (R09737, EC 2.1.1.201). Catalysed by demethylmenaquinone methyltransferase / 2-methoxy-6-polyprenyl-1,4-benzoquinol methylase: ubiE (STAQ_50540).
8) 5-Methoxy-2-methyl-3-(all-trans-polyprenyl)benzene-1,4-diol => 3-Demethylubiquinol. 5-Methoxy-2-methyl-3-(all-trans-polyprenyl)benzene-1,4-diol + Reduced acceptor + Oxygen <=> 3-Demethylubiquinol + Acceptor + H2O (R12067, EC 1.14.99.60). Catalysed by 3-demethoxyubiquinol 3-hydroxylase: coq7 (STAQ_02560).
9) 3-Demethylubiquinol => Ubiquinol. S-Adenosyl-L-methionine + 3-Demethylubiquinol <=> S-Adenosyl-L-homocysteine + Ubiquinol (R12657, EC 2.1.1.64). Catalysed by 2-polyprenyl-6-hydroxyphenyl methylase / 3-demethylubiquinone-9 3-methyltransferase: ubiG.

Further reactions
* Demethylmenaquinol => Menaquinol. Demethylmenaquinol + S-Adenosyl-L-methionine <=> Menaquinol + S-Adenosyl-L-homocysteine (R09736, EC 2.1.1.163). Catalysed by demethylmenaquinone methyltransferase / 2-methoxy-6-polyprenyl-1,4-benzoquinol methylase: ubiE.
* Phylloquinone => Phylloquinol. Phylloquinone + NADH + H+ <=> Phylloquinol + NAD+ (R03816, EC 1.6.5.2). Catalysed by NAD(P)H dehydrogenase (quinone): STAQ_10590.
* Links 2-Polyprenyl-3-methyl-6-methoxy-1,4-benzoquinone and 2-Polyprenyl-3-methyl-5-hydroxy-6-methoxy-1,4-benzoquinone. 2-Polyprenyl-3-methyl-6-methoxy-1,4-benzoquinone + Reduced acceptor + Oxygen <=> 2-Polyprenyl-3-methyl-5-hydroxy-6-methoxy-1,4-benzoquinone + Acceptor + H2O (R08775, EC 1.14.13.-). Catalysed by 3-demethoxyubiquinol 3-hydroxylase: coq7.
* Menaquinone => Menaquinol. Menaquinone + H+ + NADH <=> Menaquinol + NAD+ (R02964, EC 1.6.5.2). Catalysed by NAD(P)H dehydrogenase (quinone): STAQ_10590.
* 2-Polyprenyl-6-methoxyphenol + Oxygen <=> 2-Polyprenyl-6-methoxy-1,4-benzoquinone + H2O (R08773, EC 1.14.13.-). Catalysed by 2-octaprenyl-6-methoxyphenol hydroxylase: STAQ_49500.
* 2-Polyprenyl-6-methoxy-1,4-benzoquinone + S-Adenosyl-L-methionine <=> 2-Polyprenyl-3-methyl-6-methoxy-1,4-benzoquinone + S-Adenosyl-L-homocysteine (R08774). Catalysed by demethylmenaquinone methyltransferase / 2-methoxy-6-polyprenyl-1,4-benzoquinol methylase: ubiE.
